Organism: Eragrostis curvula
Source: MapMan bin assignment (PLAZA 5.0)

Genes assigned to this bin (13):
EJB05_24777, EJB05_24778, EJB05_41386, EJB05_42752, EJB05_42767, EJB05_49373, EJB05_49375, EJB05_49380, EJB05_49443, EJB05_49444, EJB05_49446, EJB05_55419, EJB05_58124

MapMan bin: Solute transport > primary active transport > ABC superfamily > ABC2 family > subfamily ABCA transporter
Identifier: 24.1.3.2.1
Parent bin: Solute transport > primary active transport > ABC superfamily > ABC2 family
